Organism: Prevotella pallens ATCC 700821
Category: Metabolite Pathway / Metabolic
Propagated by homology from SMP0002054

## Description
Spermidine is formed from decarboxy-SAM and putrescine by catalyzing spermidine synthase (also knowns as polyamine aminopropyltransferase). The source of putrescine is transported from outside of cell by putrescine/spermidine ABC transporter. Decarboxy-SAM comes from S-Adenosylmethionine with catalyzation of adenosylmethionine decarboxylase and cofactors: pyruvic acid and magnesium. The other product of the aminopropyltransferase reaction is S-methyl-5'-thioadenosine (MTA), which can be recycled back to L-methionine in many organisms, but not in E. coli. Inhibition of E. coli adenosylmethionine decarboxylase by spermidine appears to be the most significant regulator of polyamine biosynthesis, probably limiting it when the intracellular spermidine concentration becomes excessive. In E. coli most intracellular spermidine is bound to nucleic acids and phospholipids. (EcoCyc)

## Genes in the diagram
lolD, HMPREF9144_1557, HMPREF9144_1671, traG2, lonB, HMPREF9144_0995

## Compounds and other labels in the diagram
5'-Methylthioadenosine; Adenosine diphosphate; Adenosine triphosphate; Biotin; Carbon dioxide; Decarboxy-SAM; Hydrogen Ion; Phosphate; Putrescine; S-Adenosylmethionine; Spermidine; Water

Pathway: Spermidine Biosynthesis I (SMP0470978)